Pathway: Phagosome - Anguilla anguilla (European eel)
KEGG pathway aang04145
Organism: Anguilla anguilla (European eel) (Eukaryotes > Animals > Fishes > other Teleostei)
Genes are placed on KEGG's reference pathway by orthology. The organism may not use every step.
Class: Cellular Processes > Transport and catabolism

Interactions and regulation (reference wiring, genes placed by orthology)
- Key: -> activation, -| inhibition, => induced expression, =| repressed expression, --- binding, -+- dissociation, ..> indirect effect, -/- lost interaction, ... state change.
- the complex of eea1 + rab5ab group (rab5ab, rab5aa, rab5b, rab5c, 118210692 [RAB5B], 118217043 [RAB5C]) --- pik3c3
- the complex of dync1h1 group (dync1h1, dync2h1, dync1i1, dync1i2a, dync1li1, 118215807 [DYNC1LI], 118227763 [DYNC1LI], 118227769 [DYNC1LI]) + rab7b group (rab7b, rab7a, 118207699 [RAB7A], zgc:100918) + rilp --- the complex of tuba5 group (tuba5, tuba1a, tuba2, 118208082 [TUBA], 118208083 [TUBA], 118208664 [TUBA], 118211835 [TUBA], 118213845 [TUBA], 118213846 [TUBA], 118213847 [TUBA], 118213848 [TUBA], 118218267 [TUBA], 118221918 [TUBA], 118221923 [TUBA], 118222970 [TUBA], 118222971 [TUBA], 118234135 [TUBA]) + tubb1 group (tubb1, tubb5, tubb6, 118206722 [TUBB], 118212601 [TUBB], 118212602 [TUBB], 118215741 [TUBB], 118216031 [TUBB], 118221830 [TUBB], 118228388 [TUBB], 118231743 [TUBB], 118234106 [TUBB], 118234517 [TUBB])
- tuba5 group --- tubb1 group

Genes
- pik3c3 (118232028): phosphatidylinositol 3-kinase catalytic subunit type 3 isoform X1 [K00914; EC 2.7.1.137]
- pikfyve (118223839): 1-phosphatidylinositol 3-phosphate 5-kinase isoform X1 [K00921; EC 2.7.1.150]
- pik3cb (118209617): phosphatidylinositol 4,5-bisphosphate 3-kinase catalytic subunit beta isoform [K00922; EC 2.7.1.153]
- pik3cd (118211053): phosphatidylinositol 4,5-bisphosphate 3-kinase catalytic subunit delta isoform [K00922; EC 2.7.1.153]
- zgc:158659 (118223556): phosphatidylinositol 4,5-bisphosphate 3-kinase catalytic subunit alpha isoform isoform X1 [K00922; EC 2.7.1.153]
- 118225726: phosphatidylinositol-4,5-bisphosphate 3-kinase catalytic subunit alpha/beta/delta [K00922; EC 2.7.1.153]
- 118229817: phosphatidylinositol-4,5-bisphosphate 3-kinase catalytic subunit alpha/beta/delta [K00922; EC 2.7.1.153]
- alpl (118207361): alkaline phosphatase [K01077; EC 3.1.3.1]
- alp3 (118209986): alkaline phosphatase [K01077; EC 3.1.3.1]
- alpi.1 (118224715): alkaline phosphatase [K01077; EC 3.1.3.1]
- 118225178: alkaline phosphatase [K01077; EC 3.1.3.1]
- alpi.2 (118229694): alkaline phosphatase [K01077; EC 3.1.3.1]
- ctsba (118230342): cathepsin B [K01363; EC 3.4.22.1]
- ctsla (118206787): cathepsin La isoform X1 [K01365; EC 3.4.22.15]
- ctsl.1 (118209637): cathepsin L.1 [K01365; EC 3.4.22.15]
- 118212152: cathepsin L1-like [K01365; EC 3.4.22.15]
- cts12 (118224771): cathepsin L1 [K01365; EC 3.4.22.15]
- 118226257: cathepsin L1-like isoform X1 [K01365; EC 3.4.22.15]
- 118220535: cathepsin S-like [K01368; EC 3.4.22.27]
- 118233653: cathepsin L1-like isoform X1 [K01368; EC 3.4.22.27]
- 118233655: cathepsin L1-like [K01368; EC 3.4.22.27]
- 118233657: cathepsin S-like [K01368; EC 3.4.22.27]
- ctsk (118213555): cathepsin K [K01371; EC 3.4.22.38]
- 118233651: cathepsin L1-like [K01371; EC 3.4.22.38]
- 118233652: cathepsin L1-like [K01371; EC 3.4.22.38]
- 118233656: cathepsin L1-like [K01371; EC 3.4.22.38]
- 118233658: cathepsin K-like [K01371; EC 3.4.22.38]
- 118233659: cathepsin K-like [K01371; EC 3.4.22.38]
- 118233660: cathepsin K-like [K01371; EC 3.4.22.38]
- 118234219: cathepsin K-like [K01371; EC 3.4.22.38]
- 118234220: cathepsin K-like [K01371; EC 3.4.22.38]
- ctsd (118215248): cathepsin D [K01379; EC 3.4.23.5]
- napsa (118216291): napsin-A [K01379; EC 3.4.23.5]
- 118228397: cathepsin D [K01379; EC 3.4.23.5]
- mmp9 (118208714): matrix metalloproteinase-9 (gelatinase B) [K01403; EC 3.4.24.35]
- dnm1b (118206598): dynamin 1/3 [K01528; EC 3.6.5.5]
- dnm1a (118213348): dynamin 1/3 [K01528; EC 3.6.5.5]
- dnm3a (118225911): dynamin 1/3 [K01528; EC 3.6.5.5]
- 118234466: V-type proton ATPase subunit H-like isoform X1 [K02144]
- 118235026: V-type H+-transporting ATPase subunit A [K02145; EC 7.1.2.2]
- 118206201: V-type H+-transporting ATPase subunit B [K02147]
- atp6v1b2b (118212922): V-type H+-transporting ATPase subunit B [K02147]
- atp6v1b2a (118217970): V-type H+-transporting ATPase subunit B [K02147]
- 118231941: V-type H+-transporting ATPase subunit C [K02148]
- atp6v1c1b (118234677): V-type H+-transporting ATPase subunit C [K02148]
- 118237478: V-type H+-transporting ATPase subunit C [K02148]
- atp6v1d (118212929): V-type H+-transporting ATPase subunit D [K02149]
- 118231018: V-type proton ATPase subunit E 1-like [K02150]
- atp6v1f (118231006): V-type H+-transporting ATPase subunit F [K02151]
- atp6v0e2 (118218665): V-type H+-transporting ATPase subunit e [K02153]
- 118224406: V-type H+-transporting ATPase subunit e [K02153]
- 118236530: V-type H+-transporting ATPase subunit e [K02153]
- atp6v0a2b (118206428): V-type H+-transporting ATPase subunit a [K02154]
- 118212572: V-type H+-transporting ATPase subunit a [K02154]
- 118216658: V-type H+-transporting ATPase subunit a [K02154]
- atp6v0a1a (118220769): V-type H+-transporting ATPase subunit a [K02154]
- si:ch73-173p19.2 (118226167): V-type H+-transporting ATPase subunit a [K02154]
- 118232390: V-type H+-transporting ATPase subunit a [K02154]
- 118217199: V-type H+-transporting ATPase 16kDa proteolipid subunit [K02155]
- atp6v0cb (118221610): V-type H+-transporting ATPase 16kDa proteolipid subunit [K02155]
- 118206252: phosphoinositide-3-kinase regulatory subunit alpha/beta/delta [K02649]
- pik3r1 (118212644): phosphatidylinositol 3-kinase regulatory subunit alpha isoform X1 [K02649]
- pik3r2 (118225456): phosphatidylinositol 3-kinase regulatory subunit beta isoform X1 [K02649]
- pik3r3b (118225588): phosphoinositide-3-kinase, regulatory subunit 3b (gamma) isoform X1 [K02649]
- 118228853: phosphoinositide-3-kinase regulatory subunit alpha/beta/delta [K02649]
- atp6v0b (118230259): V-type H+-transporting ATPase 21kDa proteolipid subunit [K03661]
- 118208313: V-type H+-transporting ATPase S1 subunit [K03662]
- atp6ap1a (118211211): V-type H+-transporting ATPase S1 subunit [K03662]
- 118220714: complement C3-like [K03990]
- 118220715: complement C3-like isoform X1 [K03990]
- 118230983: mannose-binding lectin [K03991]
- 118216098: Ras-related C3 botulinum toxin substrate 1 [K04392]
- 118220736: Ras-related C3 botulinum toxin substrate 1 [K04392]
- dctn1b (118227523): dynactin subunit 1 isoform X1 [K04648]
- 118231047: dynactin subunit 1-like isoform X1 [K04648]
- thbs3a (118208119): thrombospondin-3a isoform X1 [K04659]
- thbs4b (118212892): thrombospondin-4-B [K04659]
- thbs2a (118218249): thrombospondin-2 isoform X1 [K04659]
- 118221142: thrombospondin-2-like isoform X1 [K04659]
- comp (118224492): cartilage oligomeric matrix protein [K04659]
- 118234093: thrombospondin-3a-like [K04659]
- 118237472: thrombospondin-4-B-like [K04659]
- 118219051: cystic fibrosis transmembrane conductance regulator-like [K05031; EC 5.6.1.6]
- cftr (118232125): cystic fibrosis transmembrane conductance regulator [K05031; EC 5.6.1.6]
- 118232044: toll-like receptor 1 [K05398]
- tlr1 (118232045): toll-like receptor 1 [K05398]
- tap1 (118225073): antigen peptide transporter 1 isoform X1 [K05653; EC 7.4.2.14]
- tap2t (118221173): antigen peptide transporter 2 [K05654; EC 7.4.2.14]
- tap2a (118232953): antigen peptide transporter 2a isoform X1 [K05654; EC 7.4.2.14]
- 118216518: actin, cytoplasmic 2 [K05692]
- 118220678: actin, cytoplasmic 1 [K05692]
- 118233794: integrin beta-1-like isoform X1 [K05719]
- syk (118212817): tyrosine-protein kinase SYK isoform X1 [K05855; EC 2.7.10.2]
- cd36 (118219284): platelet glycoprotein 4 [K06259]
- 118220209: integrin alpha-M-like [K06461]
- itgb2 (118214055): integrin beta-2 [K06464]
- 118222372: integrin beta-2-like [K06464]
- 118212870: integrin alpha-2-like isoform X1 [K06481]
- 118237285: integrin alpha-2-like [K06481]
- itga5 (118208261): integrin alpha-5 [K06484]
- 118211763: integrin alpha-5-like [K06484]
- 118213773: integrin alpha-V-like [K06487]
- 118222898: integrin alpha-V-like [K06487]
- 118216113: integrin beta-3-like isoform X1 [K06493]
- 118221252: integrin beta-3-like [K06493]
- cd63 (118208650): CD63 antigen [K06497]
- 118211223: CD63 antigen [K06497]
- lamp1a (118213977): lysosomal-associated membrane protein 1/2 [K06528]
- lamp2 (118222584): lysosomal-associated membrane protein 1/2 [K06528]
- 118225670: macrophage mannose receptor 1-like isoform X1 [K06560]
- itgb5 (118223850): integrin beta-5 [K06588]
- 118229590: zinc-alpha-2-glycoprotein-like isoform X1 [K06751]
- 118220452: immunoglobulin heavy chain [K06856]
- 118224917: protein transport protein SEC61 subunit gamma and related proteins [K07342]
- 118232885: protein transport protein SEC61 subunit gamma and related proteins [K07342]
- 118208082: tubulin alpha-1A chain-like [K07374]
- 118208083: tubulin alpha chain-like [K07374]
- tuba5 (118208214): tubulin alpha 5 isoform X1 [K07374]
- tuba1a (118208660): tubulin alpha-1A chain [K07374]
- 118208664: tubulin alpha chain [K07374]
- tuba2 (118210593): tubulin, alpha 2 [K07374]
- 118211835: tubulin alpha chain, testis-specific-like [K07374]
- 118213845: tubulin alpha-1A chain-like [K07374]
- 118213846: tubulin alpha chain-like [K07374]
- 118213847: tubulin alpha chain isoform X1 [K07374]
- 118213848: tubulin alpha chain-like [K07374]
- 118218267: tubulin alpha-8 chain-like [K07374]
- 118221918: tubulin alpha-1C chain-like [K07374]
- 118221923: tubulin alpha-8 chain-like [K07374]
- 118222970: tubulin alpha chain-like [K07374]
- 118222971: tubulin alpha chain-like [K07374]
- 118234135: tubulin alpha-1C chain [K07374]
- 118206722: tubulin beta chain-like [K07375]
- tubb1 (118211480): tubulin beta-1 chain [K07375]
- 118212601: tubulin beta-1 chain-like [K07375]
- 118212602: tubulin beta-4B chain [K07375]
- tubb5 (118213793): tubulin beta-5 chain [K07375]
- 118215741: tubulin beta-3 chain [K07375]
- 118216031: tubulin beta-4B chain-like [K07375]
- 118221830: tubulin beta-4B chain isoform X1 [K07375]
- tubb6 (118225636): tubulin beta-5 chain [K07375]
- 118228388: tubulin beta-4 chain [K07375]
- 118231743: tubulin beta-4 chain-like [K07375]
- 118234106: tubulin beta chain-like [K07375]
- 118234517: tubulin beta-6 chain-like [K07375]
- rac2 (118216908): ras-related C3 botulinum toxin substrate 2 [K07860]
- 118214708: Ras-related protein Rab-27A [K07885]
- rab27a (118228531): Ras-related protein Rab-27A [K07885]
- rab27b (118213468): Ras-related protein Rab-27B [K07886]
- rab5ab (118207179): Ras-related protein Rab-5A [K07887]
- rab5aa (118233394): Ras-related protein Rab-5A [K07887]
- 118210692: Ras-related protein Rab-5B [K07888]
- rab5b (118223726): Ras-related protein Rab-5B [K07888]
- 118217043: Ras-related protein Rab-5C [K07889]
- rab5c (118221183): Ras-related protein Rab-5C [K07889]
- rab7b (118206546): Ras-related protein Rab-7A [K07897; EC 3.6.5.2]
- 118207699: Ras-related protein Rab-7A [K07897; EC 3.6.5.2]
- rab7a (118211183): Ras-related protein Rab-7A [K07897; EC 3.6.5.2]
- zgc:100918 (118213405): Ras-related protein Rab-7A [K07897; EC 3.6.5.2]
- cyba (118215395): cytochrome b-245, alpha polypeptide [K08009]
- ncf2 (118226202): neutrophil cytosolic factor 2 [K08010]
- ncf1 (118236009): neutrophil cytosolic factor 1 [K08011]
- ncf4 (118220985): neutrophil cytosolic factor 4 [K08012]
- canx (118223007): calnexin isoform X1 [K08054]
- 118235538: calnexin-like isoform X1 [K08054]
- calr3a (118225385): calreticulin 3a isoform X1 [K08057]
- 118228893: calreticulin-like [K08057]
- 118230661: calreticulin-like [K08057]
- pik3r4 (118235052): phosphoinositide 3-kinase regulatory subunit 4 isoform X1 [K08333; EC 2.7.11.1]
- becn1 (118220722): beclin [K08334]
- atg12 (118214555): ubiquitin-like protein ATG12 [K08336]
- atg7 (118211368): ubiquitin-like modifier-activating enzyme ATG7 isoform X1 [K08337]
- atg5 (118236454): autophagy-related protein 5 [K08339]
- gabarapl2 (118215690): gamma-aminobutyric acid receptor-associated protein-like 2 [K08341]
- zgc:92606 (118221613): gamma-aminobutyric acid receptor-associated protein-like 1 [K08341]
- 118223287: gamma-aminobutyric acid receptor-associated protein-like [K08341]
- 118226795: gamma-aminobutyric acid receptor-associated protein-like 2 [K08341]
- 118235849: gamma-aminobutyric acid receptor-associated protein [K08341]
- atg4da (118220954): cysteine protease ATG4 [K08342; EC 3.4.22.-]
- atg4b (118226249): cysteine protease ATG4 [K08342; EC 3.4.22.-]
- atg4c (118226269): cysteine protease ATG4 [K08342; EC 3.4.22.-]
- atg4a (118234995): cysteine protease ATG4 [K08342; EC 3.4.22.-]
- atg3 (118214546): ubiquitin-like-conjugating enzyme ATG3 [K08343]
- stx7l (118230660): syntaxin 7 [K08488]
- stx18 (118232137): syntaxin 18 [K08492]
- 118207300: synaptosomal-associated protein 23 [K08508]
- sec22bb (118224675): vesicle transport protein SEC22 [K08517]
- 118230462: vesicle transport protein SEC22 [K08517]
- sec61b (118221083): protein transport protein Sec61 subunit beta [K09481]
- colec12 (118224809): collectin sub-family member 12 [K10062]
- m6pr (118233727): cation-dependent mannose-6-phosphate receptor [K10089]
- tlr18 (118229631): toll-like receptor 18 [K10159]
- 118231932: toll-like receptor 2 type-2 isoform X1 [K10159]
- 118231933: toll-like receptor 2 type-2 isoform X1 [K10159]
- 118218795: toll-like receptor 6 [K10169]
- dync1h1 (118210819): cytoplasmic dynein 1 heavy chain 1 isoform X1 [K10413]
- dync2h1 (118209690): LOW QUALITY PROTEIN: cytoplasmic dynein 2 heavy chain 1 [K10414]
- dync1i1 (118212883): cytoplasmic dynein 1 intermediate chain 1 isoform X1 [K10415]
- dync1i2a (118223550): dynein, cytoplasmic 1, intermediate chain 2a isoform X1 [K10415]
- 118215807: cytoplasmic dynein 1 light intermediate chain 2-like isoform X1 [K10416]
- 118227763: cytoplasmic dynein 1 light intermediate chain 1-like isoform X1 [K10416]
- 118227769: cytoplasmic dynein 1 light intermediate chain 2-like isoform X1 [K10416]
- dync1li1 (118234434): cytoplasmic dynein 1 light intermediate chain 1 isoform X1 [K10416]
- dync2li1 (118218418): cytoplasmic dynein 2 light intermediate chain 1 [K10417]
- dynll2a (118208981): dynein, light chain, LC8-type 2a [K10418]
- 118213120: dynein light chain 2, cytoplasmic-like [K10418]
- dynll2b (118235062): dynein, light chain, LC8-type 2b isoform X1 [K10418]
- dynlrb1 (118210632): dynein light chain roadblock-type 1 [K10419]
- dynlrb2 (118226997): dynein light chain roadblock-type 2 [K10419]
- 118214561: dynein light chain Tctex-type 3-like [K10420]
- 118222131: dynein light chain Tctex-type 3-like [K10420]
- dynlt1 (118229479): dynein light chain Tctex-type 1 [K10420]
- 118230232: dynein light chain Tctex-type 1-like [K10420]
- dctn2 (118210922): dynactin subunit 2 isoform X1 [K10424]
- 118234750: dynactin subunit 3-like isoform X1 [K10425]
- 118235317: dynactin subunit 3-like [K10425]
- dctn4 (118224261): dynactin subunit 4 [K10426]
- dctn5 (118221366): dynactin subunit 5 [K10427]
- 118227086: dynactin subunit 6-like isoform X1 [K10428]
- 118231309: dynactin subunit 6-like [K10428]
- map1lc3a (118211489): microtubule-associated proteins 1A/1B light chain 3A [K10435]
- map1lc3b (118215716): microtubule-associated proteins 1A/1B light chain 3B [K10435]
- map1lc3c (118221313): microtubule-associated proteins 1A/1B light chain 3C [K10435]
- map1lc3cl (118222191): microtubule-associated proteins 1A/1B light chain 3C [K10435]
- 118211581: protein transport protein SEC61 subunit alpha [K10956]
- 118215612: aminopeptidase N-like [K11140; EC 3.4.11.2]
- anpepb.1 (118215613): alanyl (membrane) aminopeptidase b [K11140; EC 3.4.11.2]
- 118227838: aminopeptidase Ey-like [K11140; EC 3.4.11.2]
- 118227839: aminopeptidase N-like [K11140; EC 3.4.11.2]
- 118216938: hepatocyte growth factor-regulated tyrosine kinase substrate-like isoform X1 [K12182]
- eea1 (118231886): early endosome antigen 1 [K12478]
- nos1 (118206631): nitric oxide synthase, brain isoform X1 [K13240; EC 1.14.13.39]
- stx4 (118220732): syntaxin 4 [K13502]
- vamp2 (118235956): vesicle-associated membrane protein 2 [K13504]
- 118207230: vesicle-associated membrane protein 3 [K13505]
- vamp3 (118211699): vesicle-associated membrane protein 3 [K13505]
- 118215132: syntaxin-12-like isoform X1 [K13813]
- 118234720: syntaxin-12-like [K13813]
- 118217279: coronin-1A-like [K13882]
- 118220236: coronin-1A-like [K13882]
- rilp (118209076): Rab-interacting lysosomal protein [K13883]
- marco (118214271): macrophage receptor with collagenous structure [K13884]
- 118223214: macrophage receptor with collagenous structure [K13884]
- scarb1 (118212293): scavenger receptor class B, member 1 [K13885]
- 118212950: lysozyme C-like [K13915; EC 3.2.1.17]
- 118212555: beta-centractin-like isoform X1 [K16575]
- 118237244: beta-centractin [K16575]
- 118221527: actin-related protein 10-like isoform X1 [K16576]
- 118230800: actin-related protein 10-like [K16576]
- thbs1b (118228824): thrombospondin-1 [K16857]
- 118231909: thrombospondin-1-like [K16857]
- atg16l1 (118210207): autophagy-related protein 16-1 [K17890]
- 118229457: autophagy-related protein 16-1 [K17890]
- 118207008: Rab5 GDP/GTP exchange factor [K20131]
- rabgef1l (118210356): Rab5 GDP/GTP exchange factor [K20131]
- rabgef1 (118236136): Rab5 GDP/GTP exchange factor [K20131]
- osbpl2b (118207747): oxysterol-binding protein-related protein 1/2 [K20174]
- 118211186: oxysterol-binding protein-related protein 1/2 [K20174]
- osbpl1a (118224879): oxysterol-binding protein-related protein 1/2 [K20174]
- 118234684: oxysterol-binding protein-related protein 1/2 [K20174]
- vps11 (118235178): vacuolar protein sorting-associated protein 11 [K20179]
- vps16 (118214192): vacuolar protein sorting-associated protein 16 [K20180]
- 118230294: vacuolar protein sorting-associated protein 18 homolog [K20181]
- vps33a (118206897): vacuolar protein sorting-associated protein 33A [K20182]
- vps39 (118225774): Vam6/Vps39-like protein vacuolar protein sorting-associated protein 39 [K20183]
- vps41 (118226088): vacuolar protein sorting-associated protein 41 [K20184]
- mon1ba (118207891): vacuolar fusion protein MON1 [K20195]
- mon1a (118211473): vacuolar fusion protein MON1 [K20195]
- atg16l2 (118209998): autophagy-related protein 16-2 [K20868]
- uvrag (118236034): UV radiation resistance-associated gene protein [K21249]
- cybb (118214260): cytochrome b-245 heavy chain [K21421; EC 1.-.-.-]
- 118206479: voltage-gated hydrogen channel 1-like [K22644]
- 118206480: voltage-gated hydrogen channel 1-like [K22644]
- 118212663: voltage-gated hydrogen channel 1-like [K22644]
- dnm2a (118217052): dynamin 2 [K23484; EC 3.6.5.5]
- 118221351: dynamin 2 [K23484; EC 3.6.5.5]
- ccz1 (118220958): vacuolar fusion protein CCZ1, animal type [K27045]
- 118212222: GTPase-activating protein and VPS9 domain-containing protein 1 [K27566]
- gapvd1 (118237368): GTPase-activating protein and VPS9 domain-containing protein 1 [K27566]
